# Tyrosine metabolism - Candidatus Rhodoluna planktonica
KEGG pathway rpla00350
Organism: Candidatus Rhodoluna planktonica (Prokaryotes > Bacteria > Actinomycetota > Rhodoluna)
The steps and any description are KEGG's general ones. This genome's genes are matched to them by orthology.
Class: Metabolism > Amino acid metabolism

Reactions:
L-Tyrosine <=> 3-(4-Hydroxyphenyl)pyruvate. L-Tyrosine + 2-Oxoglutarate <=> 3-(4-Hydroxyphenyl)pyruvate + L-Glutamate (R00734, EC 2.6.1.1, 2.6.1.9). Catalysed by aspartate aminotransferase: A4Z71_00930; histidinol-phosphate aminotransferase: A4Z71_04460.
3,4-Dihydroxyphenylacetate <=> 2-Hydroxy-5-carboxymethylmuconate semialdehyde. 3,4-Dihydroxyphenylacetate + Oxygen <=> 2-Hydroxy-5-carboxymethylmuconate semialdehyde (R03303, EC 1.13.11.15). Catalysed by 3,4-dihydroxyphenylacetate 2,3-dioxygenase: A4Z71_05990.
3,4-Dihydroxy-L-phenylalanine => Dopamine. 3,4-Dihydroxy-L-phenylalanine <=> Dopamine + CO2 (R02080, EC 4.1.1.28). Catalysed by aromatic-L-amino-acid/L-tryptophan decarboxylase: A4Z71_05960.
L-Tyrosine => Tyramine. L-Tyrosine <=> Tyramine + CO2 (R00736, EC 4.1.1.28). Catalysed by aromatic-L-amino-acid/L-tryptophan decarboxylase: A4Z71_05960.
Succinate semialdehyde => Succinate. Succinate semialdehyde + NAD+ + H2O <=> Succinate + NADH + H+ (R00713, EC 1.2.1.16). Catalysed by succinate-semialdehyde dehydrogenase / glutarate-semialdehyde dehydrogenase: A4Z71_00385, A4Z71_01150, A4Z71_04990.
Succinate semialdehyde => Succinate. Succinate semialdehyde + NADP+ + H2O <=> Succinate + NADPH + H+ (R00714, EC 1.2.1.16, 1.2.1.79). Catalysed by succinate-semialdehyde dehydrogenase / glutarate-semialdehyde dehydrogenase: A4Z71_00385, A4Z71_01150, A4Z71_04990.
